Gut microbiome atlas model msp_0888: Reactions with no subsystem (part 2 of 2)
Organism: unclassified Muribaculaceae (metagenomic species pangenome msp_0888)
423 reactions.

219. CDP-diacylglycerol synthetase (n-C18:1) (rxn08312), EC 2.7.7.41
   CTP + 1,2-dioctadec-11-enoyl-sn-glycerol 3-phosphate ⇌ PPi + CDP-1,2-dioctadec-11-enoylglycerol  (cytosol)

220. Phosphatidylserine syntase (n-C18:1) (rxn09211), EC 2.7.8.8
   L-Serine + CDP-1,2-dioctadec-11-enoylglycerol → CMP + H+ + phosphatidylserine dioctadec-11-enoyl  (cytosol)

221. Phosphatidylserine decarboxylase (n-C18:1) (rxn09203), EC 4.1.1.65
   2 H+ + phosphatidylserine dioctadec-11-enoyl ⇌ CO2 + phosphatidylethanolamine dioctadec-11-enoyl  (cytosol)

222. Phospholipase A1 (phosphatidylethanolamine, n-C18:1) (periplasm) (rxn09136), EC 3.1.1.32
   H2O + phosphatidylethanolamine dioctadec-11-enoyl → H+ + octadecenoate + 2-Acyl-sn-glycero-3-phosphoethanolamine octadec-11-enoyl  (cytosol)

223. fatty-acid-CoA ligase (octadecenoate transport via vectoral Co-A coupling) (rxn08455), EC 6.2.1.3
   ATP + CoA + H+ + octadecenoate → PPi + AMP + Octadecenoyl-CoA  (cytosol)

224. Phospholipase A2 (phosphatidylethanolamine, n-C18:1) (periplasm) (rxn09157), EC 3.1.1.4
   H2O + phosphatidylethanolamine dioctadec-11-enoyl → H+ + L-2-Lysophosphatidylethanolamine + octadecenoate  (cytosol)

225. Phospholipase A2 (phosphatidylethanolamine, n-C18:0) (periplasm) (rxn09156), EC 3.1.1.4
   H2O + phosphatidylethanolamine dioctadecanoyl ⇌ 3 H+ + ocdca + L-2-Lysophosphatidylethanolamine  (cytosol)

226. fatty-acid-CoA ligase (octadecanoate transport via vectoral Co-A coupling) (rxn08454), EC 6.2.1.3
   ATP + CoA + H+ + ocdca → PPi + AMP + strcoa  (cytosol)

227. stearoyl-1-acylglycerol-3-phosphate O-acyltransferase (rxn10213), EC 2.3.1.51
   strcoa + 1-octadecanoyl-sn-glycerol 3-phosphate → CoA + 1,2-dioctadecanoyl-sn-glycerol 3-phosphate  (cytosol)

228. CDP-diacylglycerol synthetase (n-C18:0) (rxn08311), EC 2.7.7.41
   CTP + 1,2-dioctadecanoyl-sn-glycerol 3-phosphate ⇌ PPi + CDP-1,2-dioctadecanoylglycerol  (cytosol)

229. Phosphatidylserine syntase (n-C18:0) (rxn09210), EC 2.7.8.8
   L-Serine + CDP-1,2-dioctadecanoylglycerol → CMP + H+ + phosphatidylserine dioctadecanoyl  (cytosol)

230. Phosphatidylserine decarboxylase (n-C18:0) (rxn09202), EC 4.1.1.65
   2 H+ + phosphatidylserine dioctadecanoyl ⇌ CO2 + phosphatidylethanolamine dioctadecanoyl  (cytosol)

231. Phospholipase A1 (phosphatidylethanolamine, n-C18:0) (periplasm) (rxn09135), EC 3.1.1.32
   H2O + phosphatidylethanolamine dioctadecanoyl → H+ + ocdca + 2-Acyl-sn-glycero-3-phosphoethanolamine (n-C18:0)  (cytosol)

232. Phospholipase A1 (phosphatidate, n-C18:0) (periplasm) (rxn09128), EC 3.1.1.32
   H2O + 1,2-dioctadecanoyl-sn-glycerol 3-phosphate → H+ + ocdca + 2-octadecanoyl-sn-glycerol 3-phosphate  (cytosol)

233. Phospholipase A2 (phosphatidate, n-C18:0) (periplasm) (rxn09149), EC 3.1.1.4
   H2O + 1,2-dioctadecanoyl-sn-glycerol 3-phosphate → H+ + ocdca + 1-octadecanoyl-sn-glycerol 3-phosphate  (cytosol)

234. 1-octadecanoyl-sn-glycerol 3-phosphate O-acyltransferase (n-C18:0) (rxn08088), EC 2.3.1.51
   Octadecanoyl-ACP + 1-octadecanoyl-sn-glycerol 3-phosphate → ACP + 1,2-dioctadecanoyl-sn-glycerol 3-phosphate  (cytosol)

235. Phospholipase A1 (phosphatidate, n-C18:1) (periplasm) (rxn09129), EC 3.1.1.32
   H2O + 1,2-dioctadec-11-enoyl-sn-glycerol 3-phosphate → H+ + octadecenoate + 2-octadec-11-enoyl-sn-glycerol 3-phosphate  (cytosol)

236. Phospholipase A2 (phosphatidate, n-C18:1) (periplasm) (rxn09150), EC 3.1.1.4
   H2O + 1,2-dioctadec-11-enoyl-sn-glycerol 3-phosphate → H+ + octadecenoate + 1-octadec-11-enoyl-sn-glycerol 3-phosphate  (cytosol)

237. CDP-diacylglycerol synthetase (n-C14:1) (rxn08308), EC 2.7.7.41
   CTP + 1,2-ditetradec-7-enoyl-sn-glycerol 3-phosphate ⇌ PPi + CDP-1,2-ditetradec-7-enoylglycerol  (cytosol)

238. Phosphatidylserine syntase (n-C14:1) (rxn09207), EC 2.7.8.8
   L-Serine + CDP-1,2-ditetradec-7-enoylglycerol → CMP + H+ + phosphatidylserine ditetradec-7-enoyl  (cytosol)

239. Phosphatidylserine decarboxylase (n-C14:1) (rxn09199), EC 4.1.1.65
   2 H+ + phosphatidylserine ditetradec-7-enoyl ⇌ CO2 + phosphatidylethanolamine ditetradec-7-enoyl  (cytosol)

240. Phospholipase A1 (phosphatidylethanolamine, n-C14:1) (periplasm) (rxn09132), EC 3.1.1.32
   H2O + phosphatidylethanolamine ditetradec-7-enoyl → H+ + tetradecenoate + 2-Acyl-sn-glycero-3-phosphoethanolamine tetradec-7-enoyl  (cytosol)

241. fatty-acid-CoA ligase (tetradecenoate transport via vectoral Co-A coupling) (rxn08451), EC 6.2.1.3
   ATP + CoA + H+ + tetradecenoate → PPi + AMP + Tetradecenoyl-CoA  (cytosol)

242. Phospholipase A2 (phosphatidylethanolamine, n-C14:1) (periplasm) (rxn09153), EC 3.1.1.4
   H2O + phosphatidylethanolamine ditetradec-7-enoyl → H+ + tetradecenoate + 1-Acyl-sn-glycero-3-phosphoethanolamine tetradec-7-enoyl  (cytosol)

243. Phospholipase A1 (phosphatidate, n-C14:1) (periplasm) (rxn09125), EC 3.1.1.32
   H2O + 1,2-ditetradec-7-enoyl-sn-glycerol 3-phosphate → H+ + tetradecenoate + 2-tetradec-7-enoyl-sn-glycerol 3-phosphate  (cytosol)

244. Phospholipase A2 (phosphatidate, n-C14:1) (periplasm) (rxn09146), EC 3.1.1.4
   H2O + 1,2-ditetradec-7-enoyl-sn-glycerol 3-phosphate → H+ + tetradecenoate + 1-tetradec-7-enoyl-sn-glycerol 3-phosphate  (cytosol)

245. diacylglycerol kinase (n-C14:0) (rxn08295), EC 2.7.1.107
   ATP + 1,2-Diacyl-sn-glycerol ditetradecanoyl → ADP + 1,2-ditetradecanoyl-sn-glycerol 3-phosphate  (cytosol)

246. CDP-diacylglycerol synthetase (n-C14:0) (rxn08307), EC 2.7.7.41
   CTP + 1,2-ditetradecanoyl-sn-glycerol 3-phosphate ⇌ PPi + CDP-1,2-ditetradecanoylglycerol  (cytosol)

247. Phosphatidylserine syntase (n-C14:0) (rxn09206), EC 2.7.8.8
   L-Serine + CDP-1,2-ditetradecanoylglycerol → CMP + H+ + phosphatidylserine ditetradecanoyl  (cytosol)

248. Phosphatidylserine decarboxylase (n-C14:0) (rxn09198), EC 4.1.1.65
   2 H+ + phosphatidylserine ditetradecanoyl ⇌ CO2 + phosphatidylethanolamine ditetradecanoyl  (cytosol)

249. Phospholipase A1 (phosphatidylethanolamine, n-C14:0) (periplasm) (rxn09131), EC 3.1.1.32
   H2O + phosphatidylethanolamine ditetradecanoyl → H+ + Myristic acid + 2-Acyl-sn-glycero-3-phosphoethanolamine tetradecanoyl  (cytosol)

250. Phospholipase A2 (phosphatidylethanolamine, n-C14:0) (periplasm) (rxn09152), EC 3.1.1.4
   H2O + phosphatidylethanolamine ditetradecanoyl → H+ + Myristic acid + 1-Acyl-sn-glycero-3-phosphoethanolamine tetradecanoyl  (cytosol)

251. Phospholipase A1 (phosphatidate, n-C14:0) (periplasm) (rxn09124), EC 3.1.1.32
   H2O + 1,2-ditetradecanoyl-sn-glycerol 3-phosphate → H+ + Myristic acid + 2-tetradecanoyl-sn-glycerol 3-phosphate  (cytosol)

252. Phospholipase A2 (phosphatidate, n-C14:0) (periplasm) (rxn09145), EC 3.1.1.4
   H2O + 1,2-ditetradecanoyl-sn-glycerol 3-phosphate → H+ + Myristic acid + 1-tetradecanoyl-sn-glycerol 3-phosphate  (cytosol)

253. 1-tetradecanoyl-sn-glycerol 3-phosphate O-acyltransferase (n-C14:0) (rxn08084), EC 2.3.1.51
   Myristoyl-ACP + 1-tetradecanoyl-sn-glycerol 3-phosphate → ACP + 1,2-ditetradecanoyl-sn-glycerol 3-phosphate  (cytosol)

254. myristoyl-1-acylglycerol-3-phosphate O-acyltransferase (rxn10212), EC 2.3.1.51
   Myristoyl-CoA + 1-tetradecanoyl-sn-glycerol 3-phosphate → CoA + 1,2-ditetradecanoyl-sn-glycerol 3-phosphate  (cytosol)

255. diacylglycerol kinase (n-C14:1) (rxn08296), EC 2.7.1.107
   ATP + 1,2-Diacyl-sn-glycerol ditetradec-7-enoyl → ADP + 1,2-ditetradec-7-enoyl-sn-glycerol 3-phosphate  (cytosol)

256. diacylglycerol kinase (n-C16:0) (rxn08297), EC 2.7.1.107
   ATP + 1,2-Diacyl-sn-glycerol dihexadecanoyl → ADP + 1,2-dihexadecanoyl-sn-glycerol 3-phosphate  (cytosol)

257. CDP-diacylglycerol synthetase (n-C16:0) (rxn08309), EC 2.7.7.41
   CTP + 1,2-dihexadecanoyl-sn-glycerol 3-phosphate ⇌ PPi + CDP-1,2-dihexadecanoylglycerol  (cytosol)

258. Phosphatidylserine syntase (n-C16:0) (rxn09208), EC 2.7.8.8
   L-Serine + CDP-1,2-dihexadecanoylglycerol → CMP + H+ + phosphatidylserine dihexadecanoyl  (cytosol)

259. Phosphatidylserine decarboxylase (n-C16:0) (rxn09200), EC 4.1.1.65
   2 H+ + phosphatidylserine dihexadecanoyl ⇌ CO2 + phosphatidylethanolamine dihexadecanoyl  (cytosol)

260. Phospholipase A1 (phosphatidylethanolamine, n-C16:0) (periplasm) (rxn09133), EC 3.1.1.32
   H2O + phosphatidylethanolamine dihexadecanoyl → H+ + Palmitate + 2-Acyl-sn-glycero-3-phosphoethanolamine (n-C16:0)  (cytosol)

261. Phospholipase A2 (phosphatidylethanolamine, n-C16:0) (periplasm) (rxn09154), EC 3.1.1.4
   H2O + phosphatidylethanolamine dihexadecanoyl → H+ + Palmitate + 1-Acyl-sn-glycero-3-phosphoethanolamine hexadecanoyl  (cytosol)

262. Phospholipase A1 (phosphatidate, n-C16:0) (periplasm) (rxn09126), EC 3.1.1.32
   H2O + 1,2-dihexadecanoyl-sn-glycerol 3-phosphate → H+ + Palmitate + 2-hexadecanoyl-sn-glycerol 3-phosphate  (cytosol)

263. Phospholipase A2 (phosphatidate, n-C16:0) (periplasm) (rxn09147), EC 3.1.1.4
   H2O + 1,2-dihexadecanoyl-sn-glycerol 3-phosphate → H+ + Palmitate + 1-hexadecanoyl-sn-glycerol 3-phosphate  (cytosol)

264. 1-hexadecanoyl-sn-glycerol 3-phosphate O-acyltransferase (n-C16:0) (rxn08086), EC 2.3.1.51
   Palmitoyl-ACP + 1-hexadecanoyl-sn-glycerol 3-phosphate → ACP + 1,2-dihexadecanoyl-sn-glycerol 3-phosphate  (cytosol)

265. palmitoyl-1-acylglycerol-3-phosphate O-acyltransferase (rxn10211), EC 2.3.1.51
   Palmitoyl-CoA + 1-hexadecanoyl-sn-glycerol 3-phosphate → CoA + 1,2-dihexadecanoyl-sn-glycerol 3-phosphate  (cytosol)

266. diacylglycerol kinase (n-C16:1) (rxn08298), EC 2.7.1.107
   ATP + 1,2-Diacyl-sn-glycerol dihexadec-9-enoyl → ADP + 1,2-dihexadec-9-enoyl-sn-glycerol 3-phosphate  (cytosol)

267. CDP-diacylglycerol synthetase (n-C16:1) (rxn08310), EC 2.7.7.41
   CTP + 1,2-dihexadec-9-enoyl-sn-glycerol 3-phosphate ⇌ PPi + CDP-1,2-dihexadec-9-enoylglycerol  (cytosol)

268. Phosphatidylserine syntase (n-C16:1) (rxn09209), EC 2.7.8.8
   L-Serine + CDP-1,2-dihexadec-9-enoylglycerol → CMP + H+ + phosphatidylserine dihexadec-9-enoyl  (cytosol)

269. Phosphatidylserine decarboxylase (n-C16:1) (rxn09201), EC 4.1.1.65
   2 H+ + phosphatidylserine dihexadec-9-enoyl ⇌ CO2 + phosphatidylethanolamine dihexadec-9enoyl  (cytosol)

270. Phospholipase A1 (phosphatidylethanolamine, n-C16:1) (periplasm) (rxn09134), EC 3.1.1.32
   H2O + phosphatidylethanolamine dihexadec-9enoyl → H+ + hexadecenoate + 2-Acyl-sn-glycero-3-phosphoethanolamine hexadec-9-enoyl  (cytosol)

271. fatty-acid-CoA ligase (hexadecenoate transport via vectoral Co-A coupling) (rxn08453), EC 6.2.1.3
   ATP + CoA + H+ + hexadecenoate → PPi + AMP + Hexadecenoyl-CoA  (cytosol)

272. Phospholipase A2 (phosphatidylethanolamine, n-C16:1) (periplasm) (rxn09155), EC 3.1.1.4
   H2O + phosphatidylethanolamine dihexadec-9enoyl → H+ + hexadecenoate + 1-Acyl-sn-glycero-3-phosphoethanolamine hexadec-9-enoyl  (cytosol)

273. Phospholipase A1 (phosphatidate, n-C16:1) (periplasm) (rxn09127), EC 3.1.1.32
   H2O + 1,2-dihexadec-9-enoyl-sn-glycerol 3-phosphate → H+ + hexadecenoate + 2-hexadec-9-enoyl-sn-glycerol 3-phosphate  (cytosol)

274. Phospholipase A2 (phosphatidate, n-C16:1) (periplasm) (rxn09148), EC 3.1.1.4
   H2O + 1,2-dihexadec-9-enoyl-sn-glycerol 3-phosphate → H+ + hexadecenoate + 1-hexadec-9-enoyl-sn-glycerol 3-phosphate  (cytosol)

275. 1-hexadec-7-enoyl-sn-glycerol 3-phosphate O-acyltransferase (n-C16:1) (rxn08087), EC 2.3.1.51
   Hexadecenoyl-ACP + 1-hexadec-9-enoyl-sn-glycerol 3-phosphate → ACP + 1,2-dihexadec-9-enoyl-sn-glycerol 3-phosphate  (cytosol)

276. diacylglycerol kinase (n-C18:0) (rxn08299), EC 2.7.1.107
   ATP + 1,2-Diacyl-sn-glycerol dioctadecanoyl → ADP + 1,2-dioctadecanoyl-sn-glycerol 3-phosphate  (cytosol)

277. diacylglycerol kinase (n-C18:1) (rxn08300), EC 2.7.1.107
   ATP + 1,2-Diacyl-sn-glycerol dioctadec-11-enoyl → ADP + 1,2-dioctadec-11-enoyl-sn-glycerol 3-phosphate  (cytosol)

278. 3-hydroxyacyl-CoA dehydratase (3-hydroxyoctadecanoyl-CoA) (rxn08413), EC 4.2.1.17
   H2O + (2E)-Octadecenoyl-CoA → (S)-3-Hydroxyoctadecanoyl-CoA  (cytosol)

279. fatty-acyl-ACP hydrolase (rxn08435), EC 3.1.2.14
   H2O + Tetradecenoyl-ACP → H+ + ACP + tetradecenoate  (cytosol)

280. fatty-acyl-ACP hydrolase (rxn08437), EC 3.1.2.14
   H2O + Hexadecenoyl-ACP → H+ + ACP + hexadecenoate  (cytosol)

281. fatty-acid-CoA ligase (decanoate transport via vectoral Co-A coupling) (rxn08448), EC 6.2.1.3
   ATP + CoA + H+ + Decanoate → PPi + AMP + Decanoyl-CoA  (cytosol)

282. fatty-acid-CoA ligase (hexanoate transport via vectoral Co-A coupling) (rxn08456), EC 6.2.1.3
   ATP + CoA + H+ + Hexanoate → PPi + AMP + Hexanoyl-CoA  (cytosol)

283. fatty-acid-CoA ligase (octanoate transport via vectoral Co-A coupling) (rxn08457), EC 6.2.1.3
   ATP + CoA + H+ + octanoate → PPi + AMP + Octanoyl-CoA  (cytosol)

284. Lysyl-tRNA synthetase (rxn08857), EC 6.1.1.6
   ATP + L-Lysine + H+ + tRNA(Lys) → PPi + AMP + L-Lysine-tRNA (Lys)  (cytosol)

285. murein L,D-carboxypeptidase (murein5px4p) (periplasm) (rxn08926), EC 3.4.17.13
   H2O + two disacharide linked murein units, pentapeptide crosslinked tetrapeptide (A2pm->D-ala) (middle of chain) ⇌ Ala-Ala + two disacharide linked murein units, tripeptide crosslinked tetrapeptide (A2pm->D-ala) (middle of chain)  (cytosol)

286. murein L,D-carboxypeptidase (murein5p5p) (periplasm) (rxn08928), EC 3.4.17.13
   H2O + two linked disacharide pentapeptide murein units (uncrosslinked, middle of chain) ⇌ Ala-Ala + two linked disacharide pentapeptide and tripeptide murein units (uncrosslinked, middle of chain)  (cytosol)

287. murein L,D-carboxypeptidase (murein5px3p) (periplasm) (rxn08930), EC 3.4.17.13
   H2O + two disacharide linked murein units, pentapeptide corsslinked tripeptide (A2pm->A2pm) (middle of chain) ⇌ Ala-Ala + two disacharide linked murein units, tripeptide crosslinked tripeptide (A2pm->A2pm) (middle of chain)  (cytosol)

288. 5'-nucleotidase (dIMP) (rxn09010), EC 3.1.3.5
   H2O + dIMP → Phosphate + H+ + Deoxyinosine  (cytosol)

289. Nucleoside triphosphate tripolyhydrolase (rxn09016), EC 3.1.5.1
   H2O + GTP → H+ + Guanosine + Triphosphate  (cytosol)

290. ATP:polyphosphate phosphotransferase (rxn00104), EC 2.7.4.1
   ADP + H+ + Triphosphate → ATP + PPi  (cytosol)

291. adenylate kinase (Inorganic triphosphate) (rxn10052), EC 2.7.4.3
   AMP + H+ + Triphosphate ⇌ ADP + PPi  (cytosol)

292. phosphoadenylyl-sulfate reductase (glutaredoxin) (rxn09069), EC 1.8.4.8
   3-phosphoadenylylsulfate + glutaredoxin (reduced) → Adenosine 3-5-bisphosphate + Sulfite + glutaredoxin (oxidized)  (cytosol)

293. Adenosine 3',5'-bisphosphate 3'(2')-phosphohydrolase (rxn00137), EC 3.1.3.7
   H2O + Adenosine 3-5-bisphosphate → Phosphate + AMP + H+  (cytosol)

294. phosphatidylglycerol phosphate phosphatase (n-C14:0) (rxn09101), EC 3.1.3.27
   H2O + Phosphatidylglycerophosphate didodecanoyl → Phosphate + H+ + Phosphatidylglycerol didodecanoyl  (cytosol)

295. Phospholipase A1 (phosphatidylglycerol, n-C12:0) (periplasm) (rxn09137), EC 3.1.1.32
   H2O + Phosphatidylglycerol didodecanoyl → H+ + ddca + 2-Acyl-sn-glycero-3-phosphoglycerol dodecanoyl  (cytosol)

296. Phospholipase A2 (phosphatidylglycerol, n-C12:0) (periplasm) (rxn09158), EC 3.1.1.4
   H2O + Phosphatidylglycerol didodecanoyl → H+ + ddca + 1-Acyl-sn-glycero-3-phosphoglycerol dodecanoyl  (cytosol)

297. phosphatidylglycerol phosphate phosphatase (n-C14:0) (rxn09102), EC 3.1.3.27
   H2O + Phosphatidylglycerophosphate ditetradecanoyl → Phosphate + H+ + Phosphatidylglycerol ditetradecanoyl  (cytosol)

298. Phospholipase A1 (phosphatidylglycerol, n-C14:0) (periplasm) (rxn09138), EC 3.1.1.32
   H2O + Phosphatidylglycerol ditetradecanoyl → H+ + Myristic acid + 2-Acyl-sn-glycero-3-phosphoglycerol tetradecanoyl  (cytosol)

299. Phospholipase A2 (phosphatidylglycerol, n-C14:0) (periplasm) (rxn09159), EC 3.1.1.4
   H2O + Phosphatidylglycerol ditetradecanoyl → H+ + Myristic acid + 1-Acyl-sn-glycero-3-phosphoglycerol tetradecanoyl  (cytosol)

300. phosphatidylglycerol phosphate phosphatase (n-C14:1) (rxn09103), EC 3.1.3.27
   H2O + Phosphatidylglycerophosphate ditetradec-7-enoyl → Phosphate + H+ + Phosphatidylglycerol ditetradec-7-enoyl  (cytosol)

301. Phospholipase A1 (phosphatidylglycerol, n-C14:1) (periplasm) (rxn09139), EC 3.1.1.32
   H2O + Phosphatidylglycerol ditetradec-7-enoyl → H+ + tetradecenoate + 2-Acyl-sn-glycero-3-phosphoglycerol tetradec-7-enoyl  (cytosol)

302. Phospholipase A2 (phosphatidylglycerol, n-C14:1) (periplasm) (rxn09160), EC 3.1.1.4
   H2O + Phosphatidylglycerol ditetradec-7-enoyl → H+ + tetradecenoate + 1-Acyl-sn-glycero-3-phosphoglycerol tetradec-7-enoyl  (cytosol)

303. phosphatidylglycerol phosphate phosphatase (n-C16:0) (rxn09104), EC 3.1.3.27
   H2O + Phosphatidylglycerophosphate dihexadecanoyl → Phosphate + H+ + Phosphatidylglycerol dihexadecanoyl  (cytosol)

304. Phospholipase A1 (phosphatidylglycerol, n-C16:0) (periplasm) (rxn09140), EC 3.1.1.32
   H2O + Phosphatidylglycerol dihexadecanoyl → H+ + Palmitate + 2-Acyl-sn-glycero-3-phosphoglycerol hexadecanoyl  (cytosol)

305. Phospholipase A2 (phosphatidylglycerol, n-C16:0) (periplasm) (rxn09161), EC 3.1.1.4
   H2O + Phosphatidylglycerol dihexadecanoyl → H+ + Palmitate + 1-Acyl-sn-glycero-3-phosphoglycerol hexadecanoyl  (cytosol)

306. phosphatidylglycerol phosphate phosphatase (n-C16:1) (rxn09105), EC 3.1.3.27
   H2O + Phosphatidylglycerophosphate dihexadec-9-enoyl → Phosphate + H+ + Phosphatidylglycerol dihexadec-9-enoyl  (cytosol)

307. Phospholipase A1 (phosphatidylglycerol, n-C16:1) (periplasm) (rxn09141), EC 3.1.1.32
   H2O + Phosphatidylglycerol dihexadec-9-enoyl → H+ + hexadecenoate + 2-Acyl-sn-glycero-3-phosphoglycerol hexadec-9-enoyl  (cytosol)

308. Phospholipase A2 (phosphatidylglycerol, n-C16:1) (periplasm) (rxn09162), EC 3.1.1.4
   H2O + Phosphatidylglycerol dihexadec-9-enoyl → H+ + hexadecenoate + 1-Acyl-sn-glycero-3-phosphoglycerol hexadec-9-enoyl  (cytosol)

309. phosphatidylglycerol phosphate phosphatase (n-C18:0) (rxn09106), EC 3.1.3.27
   H2O + Phosphatidylglycerophosphate dioctadecanoyl → Phosphate + H+ + Phosphatidylglycerol dioctadecanoyl  (cytosol)

310. Phospholipase A1 (phosphatidylglycerol, n-C18:0) (periplasm) (rxn09142), EC 3.1.1.32
   H2O + Phosphatidylglycerol dioctadecanoyl → H+ + ocdca + 2-Acyl-sn-glycero-3-phosphoglycerol octadecanoyl  (cytosol)

311. Phospholipase A2 (phosphatidylglycerol, n-C18:0) (periplasm) (rxn09163), EC 3.1.1.4
   H2O + Phosphatidylglycerol dioctadecanoyl → H+ + ocdca + 1-Acyl-sn-glycero-3-phosphoglycerol octadecanoyl  (cytosol)

312. phosphatidylglycerol phosphate phosphatase (n-C18:1) (rxn09107), EC 3.1.3.27
   H2O + Phosphatidylglycerophosphate dioctadec-11-enoyl → Phosphate + H+ + Phosphatidylglycerol dioctadec-11-enoyl  (cytosol)

313. Phospholipase A1 (phosphatidylglycerol, n-C18:1) (periplasm) (rxn09143), EC 3.1.1.32
   H2O + Phosphatidylglycerol dioctadec-11-enoyl → H+ + octadecenoate + 2-Acyl-sn-glycero-3-phosphoglycerol octadec-11-enoyl  (cytosol)

314. Phospholipase A2 (phosphatidylglycerol, n-C18:1) (periplasm) (rxn09164), EC 3.1.1.4
   H2O + Phosphatidylglycerol dioctadec-11-enoyl → H+ + octadecenoate + 1-Acyl-sn-glycero-3-phosphoglycerol octadec-11-enoyl  (cytosol)

315. polyphosphate kinase (rxn09176), EC 2.7.4.1
   ATP + Phosphate + H+ ⇌ ADP + PPi  (cytosol)

316. UDP-N-acetyl-D-glucosamine pyrophosphohydrolase (periplasm) (rxn09341), EC 3.6.1.45
   H2O + UDP-N-acetylglucosamine → UMP + N-Acetyl-D-glucosamine1-phosphate  (cytosol)

317. N-acetyl-D-glucosamine 1-phosphatase (periplasm) (rxn08038), EC 3.1.3.10
   H2O + N-Acetyl-D-glucosamine1-phosphate → Phosphate + H+ + N-Acetyl-D-glucosamine  (cytosol)

318. ATP:N-acetyl-D-glucosamine 1-phosphotransferase (rxn13990), EC 2.7.1.162
   ATP + N-Acetyl-D-glucosamine ⇌ ADP + N-Acetyl-D-glucosamine1-phosphate  (cytosol)

319. UDP-N-acetylglucosamine diphosphorylase (rxn09486), EC 2.7.7.23
   UTP + N-Acetyl-D-glucosamine1-phosphate ⇌ PPi + UDP-N-acetyl-D-galactosamine  (cytosol)

320. UDP-N-acetyl-D-galactosamine pyrophosphohydrolase (periplasm) (rxn09340), EC 3.6.1.45
   H2O + UDP-N-acetyl-D-galactosamine → UMP + N-Acetyl-D-galactosamine 1-phosphate  (cytosol)

321. N-acetyl-D-galactosamine 1-phosphatase (periplasm) (rxn08035), EC 3.1.3.10
   H2O + N-Acetyl-D-galactosamine 1-phosphate → Phosphate + H+ + N-Acetyl-D-chondrosamine  (cytosol)

322. UDPgalactose pyrophosphohydrolase (rxn09348), EC 3.6.1.45
   H2O + UDP-galactose → UMP + D-Galactose 1-phosphate  (cytosol)

323. D-galactose 1-phosphatase (rxn08571), EC 3.1.3.10
   H2O + D-Galactose 1-phosphate → Phosphate + H+ + Galactose  (cytosol)

324. UDP-D-glucuronate pyrophosphohydrolase (periplasm) (rxn09355), EC 3.6.1.45
   H2O + UDPglucuronate → UMP + D-Glucuronate 1-phosphate  (cytosol)

325. L-sorbitol dehydrogenase (L-sorbose-producing) (rxn09395), EC 1.1.1.14
   NADH + H+ + L-Sorbose → NAD + D-Gulitol  (cytosol)

326. 1,4-alpha-glucan branching enzyme (rxn09399), EC 2.4.1.18
   Amylose ⇌ Glycogen  (cytosol)

327. cpd00155 phosphorylase (rxn05740), EC 2.4.1.1
   Phosphate + H+ + Glycogen ⇌ Glucose-1-phosphate + glycogen(n-1)  (cytosol)

328. glycogen phosphorylase (rxn10363), EC 2.4.1.1
   Phosphate + H+ + branching glycogen ⇌ Glucose-1-phosphate + glycogen(n-1)branch  (cytosol)

329. glycogen synthase (ADPGlc) (rxn08615), EC 2.4.1.21
   ADPglucose + glycogen(n-1) ⇌ ADP + Glycogen  (cytosol)

330. 1,4-alpha-glucan branching enzyme (glycogen -> bglycogen) (rxn08605), EC 2.4.1.18
   Glycogen ⇌ branching glycogen  (cytosol)

331. glycogen synthase (UDPGlc) (rxn09398), EC 2.4.1.11
   UDP-glucose + glycogen(n-1) ⇌ UDP + Glycogen  (cytosol)

332. glutamate-5-semialdehyde dehydrogenase (rxn09412), EC 1.2.1.41
   NADH + L-Glutamyl 5-phosphate ⇌ NAD + Phosphate + L-Glutamate5-semialdehyde  (cytosol)

333. fatty-acid--CoA ligase (n-C26:0), peroxisomal (rxn09445), EC 6.2.1.3
   ATP + CoA + H+ + hexacosanoate → PPi + AMP + Hexacosanoyl-CoA  (cytosol)

334. fatty-acid--CoA ligase (n-C24:0), peroxisomal (rxn09446), EC 6.2.1.3
   ATP + CoA + H+ + tetracosanoate → PPi + AMP + Lignoceroyl-CoA  (cytosol)

335. fatty-acyl-ACP hydrolase (rxn09454), EC 3.1.2.14
   H2O + Octadecynoyl-ACP → H+ + ACP + octadecynoate  (cytosol)

336. fatty-acid--CoA ligase (octadecynoate) (rxn09447), EC 6.2.1.3
   ATP + CoA + H+ + octadecynoate → PPi + AMP + Octadecynoyl-CoA  (cytosol)

337. fatty-acyl-ACP hydrolase (rxn09455), EC 3.1.2.14
   H2O + Octadecenoyl-ACP → H+ + ACP + octadecenoate  (cytosol)

338. 3-hydroxyacyl-CoA dehydratase (3-hydroxyhexacosyl-CoA), peroxisomal (rxn09473), EC 4.2.1.17
   H2O + trans-Hexacos-2-enoyl-CoA ⇌ (S)-3-Hydroxyhexacosyl-CoA  (cytosol)

339. NADH dehydrogenase, mitochondrial (rxn09523), EC 1.6.99.3
   NADH + H+ + Ubiquinone-6 → NAD + Ubiquinol-6  (cytosol)

340. thiamin diphosphatase, extracellular (rxn09632), EC 3.1.3.2
   2 H2O + TPP → 2 Phosphate + 2 H+ + Thiamin  (cytosol)

341. 4-amino-5-hydroxymethyl-2-methylpyrimidine synthetase (rxn09633)
   AIR → Phosphate + Glycolaldehyde + Toxopyrimidine  (cytosol)

342. cytosine 5-methyltransferase (rxn09888), EC 2.1.1.37
   S-Adenosyl-L-methionine + Cytosine → S-Adenosyl-homocysteine + H+ + 5-Methylcytosine  (cytosol)

343. alpha-amylase (rxn09952), EC 3.2.1.1
   Starch ⇌ Dextrin  (cytosol)

344. 3-phytase (rxn09991), EC 3.1.3.8
   H2O + Phytate → Phosphate + H+ + Inositol 1,3,4,5,6-pentakisphosphate  (cytosol)

345. fatty-acid--CoA ligase (Iso-C16:1) (rxn10019), EC 6.2.1.3
   ATP + CoA + Fatty acid (Iso-C16:1) → PPi + AMP + Iso-C16:1 CoA  (cytosol)

346. fatty-acid--CoA ligase (anteiso-C17:1) (rxn10020), EC 6.2.1.3
   ATP + CoA + Fatty acid (Anteiso-C17:1) → PPi + AMP + Anteiso-C17:1 CoA  (cytosol)

347. fatty-acid--CoA ligase (Iso-C17:1) (rxn10021), EC 6.2.1.3
   ATP + CoA + Fatty acid (Iso-C17:1) → PPi + AMP + Iso-C17:1 CoA  (cytosol)

348. dCMP deaminase (CMP) (rxn10054), EC 3.5.4.12
   H2O + CMP + H+ → NH3 + UMP  (cytosol)

349. NAD kinase (GTP) (rxn10056), EC 2.7.1.23
   NAD + GTP → NADP + GDP  (cytosol)

350. NAD kinase (dGTP) (rxn10058), EC 2.7.1.23
   NAD + dGTP → NADP + dGDP  (cytosol)

351. rxn90002, EC 2.7.2.3
   H+ + 3-Phosphoglycerate + dGTP ⇌ 1,3-Bisphospho-D-glycerate + dGDP  (cytosol)

352. rxn90003, EC 2.7.2.3
   H+ + dATP + 3-Phosphoglycerate ⇌ dADP + 1,3-Bisphospho-D-glycerate  (cytosol)

353. NAD kinase (dTTP) (rxn10060), EC 2.7.1.23
   NAD + TTP → NADP + dTDP  (cytosol)

354. cob(I)alamin adenosyltransferase (rxn10091), EC 2.5.1.17
   H2O + ATP + Cbl ⇌ Phosphate + PPi + Calomide  (cytosol)

355. Phosphatidylglycerol phosphate phosphatase (Ecoli) (rxn10107), EC 3.1.3.27
   H2O + Phosphatidylglycerophosphate → Phosphate + H+ + Phospatidylglycerol (Ecoli)  (cytosol)

356. Phosphatidylserine syntase (Ecoli) (rxn10111), EC 2.7.8.8
   L-Serine + CDP-diacylglycerol → CMP + phosphatidylserine (Ecoli)  (cytosol)

357. Phosphatidylserine decarboxylase (Ecoli) (rxn10110), EC 4.1.1.65
   H+ + phosphatidylserine (Ecoli) → CO2 + Phosphatidylethanolamine (Ecoli)  (cytosol)

358. CDP-glycerol:poly(glycerophosphate) glycerophosphotransferase (rxn10192), EC 2.7.8.12
   45 CDPglycerol + N-Acetyl-beta-D-mannosaminyl-1,4-N-acetyl-D- glucosaminyldiphosphoundecaprenol → 45 CMP + Prenol-45n teichoic acid  (cytosol)

359. Poly(glycerol-phosphate) alpha-glucosyltransferase (rxn10193), EC 2.4.1.52
   45 UDP-glucose + Prenol-45n teichoic acid → 45 UDP + Prenol-45n teichoic acid-glucose substituted  (cytosol)

360. isoheptadecanoyl-phosphatidylserine decarboxylase (rxn10232), EC 4.1.1.65
   CO2 + Diisoheptadecanoylphosphatidylethanolamine → 2 H+ + Diisoheptadecanoylphosphatidylserine  (cytosol)

361. anteisoheptadecanoyl-phosphatidylserine decarboxylase (rxn10233), EC 4.1.1.65
   CO2 + Dianteisoheptadecanoylphosphatidylethanolamine → 2 H+ + Dianteisoheptadecanoylphosphatidylserine  (cytosol)

362. isotetradecanoyl-phosphatidylserine decarboxylase (rxn10234), EC 4.1.1.65
   CO2 + Diisotetradecanoylphosphatidylethanolamine → 2 H+ + Diisotetradecanoylphosphatidylserine  (cytosol)

363. isopentadecanoyl-phosphatidylserine decarboxylase (rxn10235), EC 4.1.1.65
   CO2 + Diisopentadecanoylphosphatidylethanolamine → 2 H+ + Diisopentadecanoylphosphatidylserine  (cytosol)

364. anteisopentadecanoyl-phosphatidylserine decarboxylase (rxn10236), EC 4.1.1.65
   CO2 + Dianteisopentadecanoylphosphatidylethanolamine → 2 H+ + Dianteisopentadecanoylphosphatidylserine  (cytosol)

365. isohexadecanoyl-phosphatidylserine decarboxylase (rxn10237), EC 4.1.1.65
   CO2 + Diisohexadecanoylphosphatidylethanolamine → 2 H+ + Diisohexadecanoylphosphatidylserine  (cytosol)

366. isoheptadecanoyl-Diacylglycerol kinase (rxn10253), EC 2.7.1.107
   ATP + 1,2-Diisoheptadecanoyl-sn-glycerol → ADP + 1,2-diisoheptadecanoyl-sn-glycerol 3-phosphate  (cytosol)

367. anteisoheptadecanoyl-Diacylglycerol kinase (rxn10254), EC 2.7.1.107
   ATP + 1,2-Dianteisoheptadecanoyl-sn-glycerol → ADP + 1,2-dianteisoheptadecanoyl-sn-glycerol 3-phosphate  (cytosol)

368. isotetradecanoyl-Diacylglycerol kinase (rxn10255), EC 2.7.1.107
   ATP + 1,2-Diisotetradecanoyl-sn-glycerol → ADP + 1,2-diisotetradecanoyl-sn-glycerol 3-phosphate  (cytosol)

369. isopentadecanoyl-Diacylglycerol kinase (rxn10256), EC 2.7.1.107
   ATP + 1,2-Diisopentadecanoyl-sn-glycerol → ADP + 1,2-diisopentadecanoyl-sn-glycerol 3-phosphate  (cytosol)

370. anteisopentadecanoyl-Diacylglycerol kinase (rxn10257), EC 2.7.1.107
   ATP + 1,2-Dianteisopentadecanoyl-sn-glycerol → ADP + 1,2-dianteisopentadecanoyl-sn-glycerol 3-phosphate  (cytosol)

371. isohexadecanoyl-Diacylglycerol kinase (rxn10258), EC 2.7.1.107
   ATP + 1,2-Diisohexadecanoyl-sn-glycerol → ADP + 1,2-diisohexadecanoyl-sn-glycerol 3-phosphate  (cytosol)

372. isoheptadecanoyl-Phosphatidylglycerophosphate phosphohydrolase (rxn10265), EC 3.1.3.27
   H2O + Diisoheptadecanoylphosphatidylglycerophosphate → Phosphate + H+ + Diisoheptadecanoylphosphatidylglycerol  (cytosol)

373. anteisoheptadecanoyl-Phosphatidylglycerophosphate phosphohydrolase (rxn10266), EC 3.1.3.27
   H2O + Dianteisoheptadecanoylphosphatidylglycerophosphate → Phosphate + H+ + Dianteisoheptadecanoylphosphatidylglycerol  (cytosol)

374. isotetradecanoyl-Phosphatidylglycerophosphate phosphohydrolase (rxn10267), EC 3.1.3.27
   H2O + Diisotetradecanoylphosphatidylglycerophosphate → Phosphate + H+ + Diisotetradecanoylphosphatidylglycerol  (cytosol)

375. isopentadecanoyl-Phosphatidylglycerophosphate phosphohydrolase (rxn10268), EC 3.1.3.27
   H2O + Diisopentadecanoylphosphatidylglycerophosphate → Phosphate + H+ + Diisopentadecanoylphosphatidylglycerol  (cytosol)

376. anteisopentadecanoyl-Phosphatidylglycerophosphate phosphohydrolase (rxn10269), EC 3.1.3.27
   H2O + Dianteisopentadecanoylphosphatidylglycerophosphate → Phosphate + H+ + Dianteisopentadecanoylphosphatidylglycerol  (cytosol)

377. isohexadecanoyl-Phosphatidylglycerophosphate phosphohydrolase (rxn10270), EC 3.1.3.27
   H2O + Diisohexadecanoylphosphatidylglycerophosphate → Phosphate + H+ + Diisohexadecanoylphosphatidylglycerol  (cytosol)

378. palmitoyl-lipoteichoic acid synthesis (n=24), linked, unsubstituted (rxn10289), EC 2.7.8.12
   24 CDPglycerol + Diglucosyl-1,2 dipalmitoylglycerol → 24 CMP + Palmitoyllipoteichoic acid (n=24), linked, unsubstituted  (cytosol)

379. palmitoyl-lipoteichoic acid synthesis (n=24), linked, glucose substituted (rxn10298), EC 2.4.1.52
   24 UDP-glucose + Palmitoyllipoteichoic acid (n=24), linked, unsubstituted → 24 UDP + Palmitoyllipoteichoic acid (n=24), linked, glucose substituted  (cytosol)

380. myristoyl-lipoteichoic acid synthesis (n=24), linked, unsubstituted (rxn10290), EC 2.7.8.12
   24 CDPglycerol + Diglucosyl-1,2 dimyristoylglycerol → 24 CMP + Myristoyllipoteichoic acid (n=24), linked, unsubstituted  (cytosol)

381. myristoyl-lipoteichoic acid synthesis (n=24), linked, glucose substituted (rxn10299), EC 2.4.1.52
   24 UDP-glucose + Myristoyllipoteichoic acid (n=24), linked, unsubstituted → 24 UDP + Myristoyllipoteichoic acid (n=24), linked, glucose substituted  (cytosol)

382. stearoyl-lipoteichoic acid synthesis (n=24), linked, unsubstituted (rxn10291), EC 2.7.8.12
   24 CDPglycerol + Diglucosyl-1,2 distearoylglycerol → 24 CMP + Stearoyllipoteichoic acid (n=24), linked, unsubstituted  (cytosol)

383. stearoyl-lipoteichoic acid synthesis (n=24), linked, glucose substituted (rxn10300), EC 2.4.1.52
   24 UDP-glucose + Stearoyllipoteichoic acid (n=24), linked, unsubstituted → 24 UDP + Stearoyllipoteichoic acid (n=24), linked, glucose substituted  (cytosol)

384. isoheptadecanoyl-lipoteichoic acid synthesis (n=24), linked, unsubstituted (rxn10292), EC 2.7.8.12
   24 CDPglycerol + Diglucosyl-1,2 diisoheptadecanoylglycerol → 24 CMP + Isoheptadecanoyllipoteichoic acid (n=24), linked, unsubstituted  (cytosol)

385. isoheptadecanoyl-lipoteichoic acid synthesis (n=24), linked, glucose substituted (rxn10301), EC 2.4.1.52
   24 UDP-glucose + Isoheptadecanoyllipoteichoic acid (n=24), linked, unsubstituted → 24 UDP + Isoheptadecanoyllipoteichoic acid (n=24), linked, glucose substituted  (cytosol)

386. anteisoheptadecanoyl-lipoteichoic acid synthesis (n=24), linked, unsubstituted (rxn10293), EC 2.7.8.12
   24 CDPglycerol + Diglucosyl-1,2 dianteisoheptadecanoylglycerol → 24 CMP + Anteisoheptadecanoyllipoteichoic acid (n=24), linked, unsubstituted  (cytosol)

387. anteisoheptadecanoyl-lipoteichoic acid synthesis (n=24), linked, glucose substituted (rxn10302), EC 2.4.1.52
   24 UDP-glucose + Anteisoheptadecanoyllipoteichoic acid (n=24), linked, unsubstituted → 24 UDP + Anteisoheptadecanoyllipoteichoic acid (n=24), linked, glucose substituted  (cytosol)

388. isotetradecanoyl-lipoteichoic acid synthesis (n=24), linked, unsubstituted (rxn10294), EC 2.7.8.12
   24 CDPglycerol + Diglucosyl-1,2 diisotetradecanoylglycerol → 24 CMP + Isotetradecanoyllipoteichoic acid (n=24), linked, unsubstituted  (cytosol)

389. isotetradecanoyl-lipoteichoic acid synthesis (n=24), linked, glucose substituted (rxn10303), EC 2.4.1.52
   24 UDP-glucose + Isotetradecanoyllipoteichoic acid (n=24), linked, unsubstituted → 24 UDP + Isotetradecanoyllipoteichoic acid (n=24), linked, glucose substituted  (cytosol)

390. isopentadecanoyl-lipoteichoic acid synthesis (n=24), linked, unsubstituted (rxn10295), EC 2.7.8.12
   24 CDPglycerol + Diglucosyl-1,2 diisopentadecanoylglycerol → 24 CMP + Isopentadecanoyllipoteichoic acid (n=24), linked, unsubstituted  (cytosol)

391. isopentadecanoyl-lipoteichoic acid synthesis (n=24), linked, glucose substituted (rxn10304), EC 2.4.1.52
   24 UDP-glucose + Isopentadecanoyllipoteichoic acid (n=24), linked, unsubstituted → 24 UDP + Isopentadecanoyllipoteichoic acid (n=24), linked, glucose substituted  (cytosol)

392. anteisopentadecanoyl-lipoteichoic acid synthesis (n=24), linked, unsubstituted (rxn10296), EC 2.7.8.12
   24 CDPglycerol + Diglucosyl-1,2 dianteisopentadecanoylglycerol → 24 CMP + Anteisopentadecanoyllipoteichoic acid (n=24), linked, unsubstituted  (cytosol)

393. anteisopentadecanoyl-lipoteichoic acid synthesis (n=24), linked, glucose substituted (rxn10305), EC 2.4.1.52
   24 UDP-glucose + Anteisopentadecanoyllipoteichoic acid (n=24), linked, unsubstituted → 24 UDP + Anteisopentadecanoyllipoteichoic acid (n=24), linked, glucose substituted  (cytosol)

394. isohexadecanoyl-lipoteichoic acid synthesis (n=24), linked, unsubstituted (rxn10297), EC 2.7.8.12
   24 CDPglycerol + Diglucosyl-1,2 diisohexadecanoylglycerol → 24 CMP + Isohexadecanoyllipoteichoic acid (n=24), linked, unsubstituted  (cytosol)

395. isohexadecanoyl-lipoteichoic acid synthesis (n=24), linked, glucose substituted (rxn10306), EC 2.4.1.52
   24 UDP-glucose + Isohexadecanoyllipoteichoic acid (n=24), linked, unsubstituted → 24 UDP + Isohexadecanoyllipoteichoic acid (n=24), linked, glucose substituted  (cytosol)

396. fatty-acid--CoA ligase (Iso-C14:0) (rxn10404), EC 6.2.1.3
   ATP + CoA + H+ + fa1 → PPi + AMP + Iso-C14:0 CoA  (cytosol)

397. fatty-acid--CoA ligase (anteiso-C15:0) (rxn10405), EC 6.2.1.3
   ATP + CoA + H+ + fa4 → PPi + AMP + Anteiso-C15:0 CoA  (cytosol)

398. fatty-acid--CoA ligase (Iso-C15:0) (rxn10406), EC 6.2.1.3
   ATP + CoA + H+ + fa3 → PPi + AMP + Iso-C15:0 CoA  (cytosol)

399. fatty-acid--CoA ligase (Iso-C16:0) (rxn10407), EC 6.2.1.3
   ATP + CoA + H+ + fa6 → PPi + AMP + Iso-C16:0 CoA  (cytosol)

400. fatty-acid--CoA ligase (anteiso-C17:0) (rxn10408), EC 6.2.1.3
   ATP + CoA + H+ + fa12 → PPi + AMP + Anteiso-C17:0 CoA  (cytosol)

401. fatty-acid--CoA ligase (Iso-C17:0) (rxn10409), EC 6.2.1.3
   ATP + CoA + H+ + fa11 → PPi + AMP + Iso-C17:0 CoA  (cytosol)

402. S-Adenosyl-L-methionine:tRNA (guanine-N1-)-methyltransferase (rxn11548), EC 2.1.1.31
   S-Adenosyl-L-methionine + tRNA guanine → S-Adenosyl-homocysteine + H+ + tRNA containing N1-methylguanine  (cytosol)

403. S-Adenosyl-L-methionine:tRNA (guanine-N7-)-methyltransferase (rxn11550), EC 2.1.1.33
   S-Adenosyl-L-methionine + tRNA guanine → S-Adenosyl-homocysteine + tRNA containing N7-methylguanine  (cytosol)

404. S-Adenosyl-L-methionine:tRNA (guanosine-2'-O-)-methyltransferase (rxn11564), EC 2.1.1.34
   S-Adenosyl-L-methionine + tRNA guanine → S-Adenosyl-homocysteine + H+ + tRNA containing 2'-O-methylguanosine  (cytosol)

405. rxn11599, EC 3.5.2.6
   H2O + Penicillin G → H+ + Benzylpenicilloic acid  (cytosol)

406. 4-(phosphonooxy)threonine:NAD oxidoreductase (rxn11663), EC 1.1.1.262
   NAD + 4-(Phosphonooxy)-threonine ⇌ NADH + CO2 + 3-Amino-2-oxopropyl phosphate  (cytosol)

407. Plasmenylcholine 2-acylhydrolase (rxn11977), EC 3.1.1.4
   H2O + Plasmenylcholine → Carboxylic acid + H+ + 1-Alkenylglycerophosphocholine  (cytosol)

408. ferrochelatase (rxn12218)
   Fe2+ + Protoporphyrin ⇌ Heme + 2 H+  (cytosol)

409. muconate cycloisomerase (rxn12678), EC 5.5.1.1
   H+ + cis,cis-Muconate ⇌ mucolactone  (cytosol)

410. adenine phosphoribosyltransferase (rxn12778), EC 2.4.2.7
   PPi + AICAR ⇌ PRPP + C04051  (cytosol)

411. 3-Hydroxybutyryl-CoA-hydratase (rxn13420)
   H2O + Crotonyl-CoA ⇌ 3-Hydroxybutyryl-CoA  (cytosol)

412. 3-Hydroxybutyryl-CoA-reductase (rxn13421)
   NAD + 3-Hydroxybutyryl-CoA ⇌ NADH + H+ + Acetoacetyl-CoA  (cytosol)

413. ferredoxin-NADP reductase (rxn13705), EC 1.18.1.2
   NADP + H+ + ferrodoxin (reduced form 4:2) ⇌ NADPH + ferrodoxin (oxidized form 4:2)  (cytosol)

414. NADH dehydrogenase (methylmenaquinone7 & no proton) (rxn13728), EC 1.6.99.3
   NADH + H+ + methylmenaquinone 7 → NAD + methymenaquinol 7  (cytosol)

415. proline oxidase (rxn13741), EC 1.5.1.2
   L-Proline + Ubiquinone-8 → H+ + 1-Pyrroline-5-carboxylate + Ubiquinol-8  (cytosol)

416. Spermidine dehydrogenase (rxn13906)
   4-Aminobutanal + 1,3-Propanediamine + FADH2 → H2O + FAD + Spermidine  (cytosol)

417. Peptidoglycan subunit synthesis (rxn13936)
   2 Undecaprenyl-diphospho-N-acetylmuramoyl--N-acetylglucosamine-L-ala-D-glu-meso-2-6-diaminopimeloyl-D-ala-D-ala → 2 H+ + 2 Bactoprenyl diphosphate + two linked disacharide pentapeptide murein units (uncrosslinked, middle of chain)  (cytosol)

418. ATP:N-acetyl-D-hexosamine 1-phosphotransferase (rxn14093), EC 2.7.1.162
   ATP + N-Acetyl-D-hexosamine ⇌ ADP + N-Acetyl-alpha-D-hexosamine 1-phosphate  (cytosol)

419. [enzyme]-S-sulfanylcysteine:tRNA-uridine sulfurtransferase(ATP-hydrolysing) (rxn14132), EC 2.8.1.4
   ATP + tRNA uridine + C15812 ⇌ PPi + AMP + C15811 + tRNA containing s2U  (cytosol)

420. GDP-mannose: D-fructose-6-phosphate 2-alpha-D-mannosyltransferase (rxn14357), EC 2.4.1.246
   GDP + Mannosylfructose 6-phosphate → D-fructose-6-phosphate + GDP-mannose  (cytosol)

421. flavodoxin reductase (NADPH) (rxn08519), EC 1.18.1.2
   NADPH + H+ + flavodoxin (oxidized) ⇌ NADP + flavodoxin (reduced)  (cytosol)

422. ribonucleoside-triphosphate reductase (ATP) (flavodoxin) (rxn09235)
   ATP + flavodoxin (reduced) ⇌ H2O + dATP + flavodoxin (oxidized)  (cytosol)

423. ribonucleoside-triphosphate reductase (CTP) (flavodoxin) (rxn09237)
   CTP + flavodoxin (reduced) ⇌ H2O + dCTP + flavodoxin (oxidized)  (cytosol)